# Flagellar assembly - Colwellia psychrerythraea
KEGG pathway cps02040
Organism: Colwellia psychrerythraea (Prokaryotes > Bacteria > other Gammaproteobacteria > Colwellia)
Genes are placed on KEGG's reference pathway by orthology. The organism may not use every step.
Class: Cellular Processes > Cell motility

## Genes
fliE (CPS_1501): flagellar hook-basal body complex protein FliE [K02408]
fliF (CPS_1502): flagellar M-ring protein FliF [K02409]
fliG (CPS_1503): flagellar motor switch protein FliG [K02410]
fliH (CPS_1504): flagellar assembly protein FliH [K02411]
fliI (CPS_1505): flagellum-specific ATP synthase FliI [K02412; EC 7.4.2.8]
CPS_1506: flagellar protein FliJ [K02413]
CPS_1507: putative flagellar hook-length control protein [K02414]
CPS_0124: putative flagellar protein FliL [K02415]
fliL (CPS_1508): flagellar protein FliL [K02415]
fliM (CPS_1509): flagellar motor switch protein FliM [K02416]
fliN (CPS_1510): flagellar motor switch protein FliN [K02417]
fliO (CPS_1511): flagellar protein FliO [K02418]
fliP (CPS_1512): flagellar biosynthetic protein FliP [K02419]
fliQ (CPS_1513): flagellar biosynthetic protein FliQ [K02420]
fliR (CPS_1514): flagellar biosynthetic protein FliR [K02421]
flhA (CPS_1516): flagellar biosynthesis protein FlhA [K02400]
flhB (CPS_1515): flagellar biosynthetic protein FlhB [K02401]
CPS_1473: putative flagellar basal-body P-ring formation protein FlgA [K02386]
flgB (CPS_1477): flagellar basal-body rod protein FlgB [K02387]
flgC (CPS_1478): flagellar basal-body rod protein FlgC [K02388]
flgD (CPS_1479): basal-body rod modification protein FlgD [K02389]
flgE (CPS_1480): flagellar hook protein FlgE [K02390]
flgF (CPS_1481): flagellar basal-body rod protein FlgF [K02391]
flgG (CPS_1482): flagellar basal-body rod protein FlgG [K02392]
flgH (CPS_1483): flagellar L-ring protein FlgH [K02393]
flgI (CPS_1484): flagellar P-ring protein FlgI [K02394]
flgJ (CPS_1485): flagellar protein FlgJ [K02395]
CPS_1486: flagellar hook-associated protein [K02396]
flgL (CPS_1487): flagellar hook-associated protein FlgL [K02397]
CPS_1469: putative lipoprotein [K24344]
CPS_1470: putative lipoprotein [K09860]
motX (CPS_4618): sodium-type flagellar protein MotX [K21217]
CPS_3471: sodium-type flagellar protein MotY [K21218]
CPS_1488: flagellin [K02406]
CPS_1490: flagellin [K02406]
fliD (CPS_1492): flagellar hook-associated protein 2 [K02407]
fliS (CPS_1496): flagellar protein FliS [K02422]
CPS_1495: hypothetical protein [K02423]
CPS_1092: sodium-driven polar flagellar protein [K02556]
motA (CPS_1524): chemotaxis MotA protein [K02556]
CPS_1093: sodium-driven polar flagellar protein [K02557]
CPS_1525: putative chemotaxis MotB protein [K02557]
flgM (CPS_1472): negative regulator of flagellin synthesis FlgM [K02398]
CPS_1471: putative flagellar protein FlgN [K02399]
rpoD (CPS_4334): RNA polymerase sigma-70 factor [K03086]
flrA (CPS_1498): flagellar regulatory protein A [K10941]
rpoN (CPS_4543): RNA polymerase sigma-54 factor [K03092]
flrC (CPS_1500): flagellar regulatory protein C [K10943]
fliA (CPS_1519): motility sigma factor FliA [K02405]
